Organism: Durio zibethinus
Source: MapMan bin assignment (PLAZA 5.0)

Genes assigned to this bin (2):
- Duzib138G0533
- Duzib133G0132

MapMan bin: Nucleotide metabolism > deoxynucleotides > salvage pathway > thymidylate kinase
Identifier: 6.3.2.3
Parent bin: Nucleotide metabolism > deoxynucleotides > salvage pathway
